Organism: Microcebus murinus. Proteins placed by automatic annotation (unreviewed entries).

Member: purine-nucleoside phosphorylase (EC 2.4.2.1). Genes: PNP (A0A8B7FIE6)
  guanosine + phosphate = alpha-D-ribose 1-phosphate + guanine [RHEA:13233]
  inosine + phosphate = alpha-D-ribose 1-phosphate + hypoxanthine [RHEA:27646]
  2'-deoxyinosine + phosphate = 2-deoxy-alpha-D-ribose 1-phosphate + hypoxanthine [RHEA:27750]
  2'-deoxyguanosine + phosphate = 2-deoxy-alpha-D-ribose 1-phosphate + guanine [RHEA:27738]

Pathway: purine nucleoside salvage (purine metabolism) in Microcebus murinus.
